# Pinene, camphor and geraniol degradation - Agarivorans sp. OAG1
KEGG pathway agar00907
Organism: Agarivorans sp. OAG1 (Prokaryotes > Bacteria > other Gammaproteobacteria > Agarivorans)
Projected from a reference pathway through KEGG orthologs, so not all of it need apply to this organism.
Class: Metabolism > Metabolism of terpenoids and polyketides

Reactions
* 7-Methyl-3-oxo-6-octenoyl-CoA => 5-Methylhex-4-enoyl-CoA. 7-Methyl-3-oxo-6-octenoyl-CoA + CoA <=> 5-Methylhex-4-enoyl-CoA + Acetyl-CoA (R08091, EC 2.3.1.16). Catalysed by acetyl-CoA acyltransferase: fadA (OAG1_00180), fadI (OAG1_16560).
* (2E)-5-Methylhexa-2,4-dienoyl-CoA => 3-Hydroxy-5-methylhex-4-enoyl-CoA. (2E)-5-Methylhexa-2,4-dienoyl-CoA + H2O <=> 3-Hydroxy-5-methylhex-4-enoyl-CoA (R08093, EC 4.2.1.17). Catalysed by 3-hydroxyacyl-CoA dehydrogenase / enoyl-CoA hydratase / 3-hydroxybutyryl-CoA epimerase: fadJ (OAG1_16570); 3-hydroxyacyl-CoA dehydrogenase / enoyl-CoA hydratase / 3-hydroxybutyryl-CoA epimerase / enoyl-CoA isomerase: fadB (OAG1_00190).
* 3-Hydroxy-5-methylhex-4-enoyl-CoA => 5-Methyl-3-oxo-4-hexenoyl-CoA. 3-Hydroxy-5-methylhex-4-enoyl-CoA + NAD+ <=> 5-Methyl-3-oxo-4-hexenoyl-CoA + NADH + H+ (R08094, EC 1.1.1.35). Catalysed by 3-hydroxyacyl-CoA dehydrogenase / enoyl-CoA hydratase / 3-hydroxybutyryl-CoA epimerase: fadJ; 3-hydroxyacyl-CoA dehydrogenase / enoyl-CoA hydratase / 3-hydroxybutyryl-CoA epimerase / enoyl-CoA isomerase: fadB.
* 5-Methyl-3-oxo-4-hexenoyl-CoA => 3-Methylcrotonyl-CoA. 5-Methyl-3-oxo-4-hexenoyl-CoA + CoA <=> 3-Methylcrotonyl-CoA + Acetyl-CoA (R08095, EC 2.3.1.16). Catalysed by acetyl-CoA acyltransferase: fadA, fadI.
* cis-2-Methyl-5-isopropylhexa-2,5-dienoyl-CoA => 3-Hydroxy-2,6-dimethyl-5-methylene-heptanoyl-CoA. cis-2-Methyl-5-isopropylhexa-2,5-dienoyl-CoA + H2O <=> 3-Hydroxy-2,6-dimethyl-5-methylene-heptanoyl-CoA (R06411, EC 4.2.1.17). Catalysed by 3-hydroxyacyl-CoA dehydrogenase / enoyl-CoA hydratase / 3-hydroxybutyryl-CoA epimerase: fadJ; 3-hydroxyacyl-CoA dehydrogenase / enoyl-CoA hydratase / 3-hydroxybutyryl-CoA epimerase / enoyl-CoA isomerase: fadB.
* trans-2-Methyl-5-isopropylhexa-2,5-dienoyl-CoA => 3-Hydroxy-2,6-dimethyl-5-methylene-heptanoyl-CoA. trans-2-Methyl-5-isopropylhexa-2,5-dienoyl-CoA + H2O <=> 3-Hydroxy-2,6-dimethyl-5-methylene-heptanoyl-CoA (R06412, EC 4.2.1.17). Catalysed by 3-hydroxyacyl-CoA dehydrogenase / enoyl-CoA hydratase / 3-hydroxybutyryl-CoA epimerase: fadJ; 3-hydroxyacyl-CoA dehydrogenase / enoyl-CoA hydratase / 3-hydroxybutyryl-CoA epimerase / enoyl-CoA isomerase: fadB.
